Isopentenyl diphosphate biosynthesis via DXP pathway in Bifidobacterium thermophilum RBL67

Class: Isoprenoid biosynthesis. Proteins placed by automatic annotation (unreviewed entries).

Sub-pathway: isopentenyl diphosphate from 1-deoxy-D-xylulose 5-phosphate
Step 1 of 6: 1-deoxy-D-xylulose-5-phosphate reductoisomerase (EC 1.1.1.267). Genes: dxr (D805_0544, M4RBF8)
  2-C-methyl-D-erythritol 4-phosphate + NADP(+) = 1-deoxy-D-xylulose 5-phosphate + NADPH + H(+) [RHEA:13717]
Step 2 of 6: 2-C-methyl-D-erythritol 4-phosphate cytidylyltransferase (EC 2.7.7.60). Genes: ispD (D805_1502, M4RHW5)
  2-C-methyl-D-erythritol 4-phosphate + CTP + H(+) = 4-CDP-2-C-methyl-D-erythritol + diphosphate [RHEA:13429]
Step 3 of 6: 4-(cytidine 5'-diphospho)-2-C-methyl-D-erythritol kinase (EC 2.7.1.148). Genes: ispE (D805_1831, M4RHQ4)
  4-CDP-2-C-methyl-D-erythritol + ATP = 4-CDP-2-C-methyl-D-erythritol 2-phosphate + ADP + H(+) [RHEA:18437]
Step 4 of 6: 2-C-methyl-D-erythritol 2,4-cyclodiphosphate synthase (EC 4.6.1.12). Genes: ispF (D805_0871, M4RF06)
  4-CDP-2-C-methyl-D-erythritol 2-phosphate = 2-C-methyl-D-erythritol 2,4-cyclic diphosphate + CMP [RHEA:23864]
Step 5 of 6: (E)-4-hydroxy-3-methylbut-2-enyl-diphosphate synthase (flavodoxin) (EC 1.17.7.3). Genes: ispG (D805_0545, M4RQK3)
  (2E)-4-hydroxy-3-methylbut-2-enyl diphosphate + oxidized [flavodoxin] + H2O + 2 H(+) = 2-C-methyl-D-erythritol 2,4-cyclic diphosphate + reduced [flavodoxin] [RHEA:43604]
Step 6 of 6: 4-hydroxy-3-methylbut-2-enyl diphosphate reductase (EC 1.17.7.4). Genes: ispH (D805_0667, M4RFH7)
  dimethylallyl diphosphate + 2 oxidized [2Fe-2S]-[ferredoxin] + H2O = (2E)-4-hydroxy-3-methylbut-2-enyl diphosphate + 2 reduced [2Fe-2S]-[ferredoxin] + 2 H(+) [RHEA:24825]
  isopentenyl diphosphate + 2 oxidized [2Fe-2S]-[ferredoxin] + H2O = (2E)-4-hydroxy-3-methylbut-2-enyl diphosphate + 2 reduced [2Fe-2S]-[ferredoxin] + 2 H(+) [RHEA:24488]
